C5-Branched dibasic acid metabolism - Streptococcus milleri
KEGG pathway smie00660
Organism: Streptococcus milleri (Prokaryotes > Bacteria > Bacilli > Streptococcus)
The steps and any description are KEGG's general ones. This genome's genes are matched to them by orthology.
Class: Metabolism > Carbohydrate metabolism

[Reactions]
- Pyruvate => (S)-2-Acetolactate. (S)-2-Acetolactate + CO2 <=> 2 Pyruvate (R00226, EC 2.2.1.6). Catalysed by acetolactate synthase I/II/III large subunit: budB (NCTC11169_00574).
- (S)-2-Acetolactate => (R)-Acetoin. (S)-2-Acetolactate <=> (R)-Acetoin + CO2 (R02948, EC 4.1.1.5). Catalysed by acetolactate decarboxylase: aldB (NCTC11169_00575).
